Reactions with no subsystem in Aspergillus oryzae (part 2 of 2)
Subsystem of pAo_NRRL_35890 (panAsp-GEM), a genome-scale metabolic model of Aspergillus oryzae. It holds 309 reactions and 90 genes.

139. sucrose alpha-glucohydrolase, EC 3.2.1.20, 3.2.1.26, 3.2.1.48
   H2O + sucrose ⇌ alpha-D-glucose + beta-D-Fructose  (extracellular)
   Genes: cluster_7725
   Note: Added from OtherAsp via addRxnsAndMets()

140. OtherAsp_R06199_EXP_1_Extracellular, EC 3.2.1.3, 3.2.1.10
   H2O + G10545(n+1) ⇌ alpha-D-glucose + G10545(n)  (extracellular)
   Genes: cluster_1841
   Note: Added from OtherAsp via addRxnsAndMets()

141. Raffinose fructohydrolase, EC 3.2.1.26
   H2O + raffinose ⇌ D-fructose + melibiose  (extracellular)
   Genes: cluster_7725
   Note: Added from OtherAsp via addRxnsAndMets()

142. Stachyose fructohydrolase, EC 3.2.1.26
   H2O + Stachyose ⇌ D-fructose + Manninotriose  (extracellular)
   Genes: cluster_7725
   Note: Added from OtherAsp via addRxnsAndMets()

143. L-Proline:NADP+ 5-oxidoreductase, EC 1.5.1.2
   NADPH + (S)-1-pyrroline-5-carboxylate → L-proline + NADP(+)  (cytoplasm)
   Genes: cluster_12577
   Note: Added from OtherAsp via addRxnsAndMets()

144. OtherAsp_R07056, EC 1.14.14.-, 1.14.14.1
   linoleate + NADPH + oxygen → H2O + NADP(+) + 12(13)-EpOME  (cytoplasm)
   Genes: cluster_7828
   Note: Added from OtherAsp via addRxnsAndMets()

145. OtherAsp_R08599, EC 2.4.1.232
   GDP-D-mannose + (GlcNAc)2(Man)8(Asn)1 ⇌ (GlcNAc)2(Man)9(Asn)1 + GDP (G10620)  (cytoplasm)
   Genes: cluster_13232
   Note: Added from OtherAsp via addRxnsAndMets()

146. 5,6-EET hydrolase, EC 3.3.2.10
   H2O + 5,6-EET ⇌ 5,6-DHET  (peroxisome)
   Genes: cluster_12028
   Note: Added from OtherAsp via addRxnsAndMets()

147. 4-Coumarate:CoA ligase (AMP-forming), EC 6.2.1.12
   trans-4-coumarate + ATP + coenzyme A ⇌ 4-coumaroyl-CoA + AMP + diphosphate  (cytoplasm)
   Genes: cluster_1
   Note: Added from OtherAsp via addRxnsAndMets()

148. decanoyl-CoA:electron-transfer flavoprotein 2,3-oxidoreductase, EC 1.3.3.6, 1.3.8.7, 1.3.8.8, 1.3.99.-
   FADH2 + trans-dec-2-enoyl-CoA → FAD + decanoyl-CoA  (peroxisome)
   Genes: cluster_9603
   Note: Added from OtherAsp via addRxnsAndMets()

149. OtherAsp_R07413_Extracellular, EC 3.2.1.67
   H2O + Digalacturonate ⇌ 2 D-galacturonate  (extracellular)
   Genes: cluster_8451
   Note: Added from OtherAsp via addRxnsAndMets()

150. OtherAsp_R07055, EC 1.14.14.-, 1.14.14.1
   linoleate + NADPH + oxygen → H2O + NADP(+) + 9(10)-EpOME  (cytoplasm)
   Genes: cluster_7828
   Note: Added from OtherAsp via addRxnsAndMets()

151. malonate:CoA ligase (AMP-forming), EC 6.2.1.76
   ATP + coenzyme A + Malonate ⇌ diphosphate + AMP + malonyl-CoA  (peroxisome)
   Genes: cluster_6574
   Note: Added from OtherAsp via addRxnsAndMets()

152. butanoyl-CoA:electron-transfer flavoprotein 2,3-oxidoreductase, EC 1.3.3.6, 1.3.8.1, 1.3.8.7, 1.3.99.-
   crotonoyl-CoA + FADH2 → FAD + butyryl-CoA  (peroxisome)
   Genes: cluster_9603
   Note: Added from OtherAsp via addRxnsAndMets()

153. Acetoacetate:CoA ligase (AMP-forming), EC 6.2.1.16
   ATP + coenzyme A + acetoacetate ⇌ diphosphate + acetoacetyl-CoA + AMP  (peroxisome)
   Genes: cluster_10493
   Note: Added from OtherAsp via addRxnsAndMets()

154. 3-oxoacyl-[acyl-carrier-protein] synthase, EC 2.3.1.41
   malonyl-[acp] + Propanoyl-[acyl-carrier protein] → CO2 + acyl-carrier protein + 3-oxopentanoyl-[acyl-carrier protein]  (cytoplasm)
   Genes: cluster_8586
   Note: Added from niger via addRxnsAndMets()

155. 4-(2-aminoethyl)-1,2-benzenediol:oxygen oxidoreductase(deaminating)(flavin-containing), EC 1.4.3.-, 1.4.3.21, 1.4.3.4, 1.4.9.2
   H2O + oxygen + Dopamine → hydrogen peroxide + NH3 + 3,4-Dihydroxyphenylacetaldehyde  (cytoplasm)
   Genes: cluster_3637
   Note: Added from OtherAsp via addRxnsAndMets()

156. Cyclohexanone,NADPH:oxygen oxidoreductase (6-hydroxylating 1,2-lactonizing), EC 1.14.13.22
   NADPH + oxygen + Cyclohexanone → H2O + NADP(+) + epsilon-Caprolactone  (cytoplasm)
   Genes: cluster_5703
   Note: Added from OtherAsp via addRxnsAndMets()

157. delta8,24-Cholestadien-3beta-ol delta7-delta8-isomerase, EC 5.3.3.5
   zymosterol ⇌ cholesta-7,24-dien-3?-ol  (cytoplasm)
   Genes: cluster_15724
   Note: Added from OtherAsp via addRxnsAndMets()

158. OtherAsp_R08391, EC 1.14.14.-, 1.14.14.1
   NADPH + oxygen + Retinoate → H2O + NADP(+) + all-trans-5,6-Epoxyretinoic acid  (cytoplasm)
   Genes: cluster_7828
   Note: Added from OtherAsp via addRxnsAndMets()

159. Cyanide hydratase, EC 4.2.1.66
   H2O + Cyanide → formamide  (cytoplasm)
   Genes: cluster_11902
   Note: Added from niger via addRxnsAndMets()

160. trans-Cinnamate:CoA ligase (AMP-forming), EC 6.2.1.12
   ATP + cinnamate + coenzyme A ⇌ AMP + diphosphate + Cinnamoyl-CoA  (cytoplasm)
   Genes: cluster_1
   Note: Added from OtherAsp via addRxnsAndMets()

161. tetradecanoyl-CoA:electron-transfer flavoprotein 2,3-oxidoreductase, EC 1.3.3.6, 1.3.8.7, 1.3.8.8, 1.3.8.9
   FADH2 + trans-tetradec-2-enoyl-CoA → FAD + myristoyl-CoA  (peroxisome)
   Genes: cluster_9603
   Note: Added from OtherAsp via addRxnsAndMets()

162. 5alpha-pregnane-3alpha,20alpha-diol:NADP+ 20-oxidoreductase, EC 1.1.1.149
   NADPH + Allopregnanolone → NADP(+) + 5alpha-Pregnane-3alpha,20alpha-diol  (cytoplasm)
   Genes: cluster_7161
   Note: Added from OtherAsp via addRxnsAndMets()

163. OtherAsp_R12413, EC 6.3.2.-
   L-phenylalanine + L-tryptophan ⇌ Cyclo(L-Trp-L-Phe) + 2 H2O  (cytoplasm)
   Genes: cluster_1
   Note: Added from OtherAsp via addRxnsAndMets()

164. 3-methylbutanoyl-CoA:electron-transfer flavoprotein 2,3-oxidoreductase, EC 1.3.8.4, 1.3.8.7
   FADH2 + 3-Methylcrotonyl-CoA → FAD + 3-isovaleryl-CoA  (peroxisome)
   Genes: cluster_9603
   Note: Added from OtherAsp via addRxnsAndMets()

165. O-Succinyl-L-homoserine succinate-lyase (deaminating; 2-oxobutanoate-forming), EC 2.5.1.48
   H2O + O-succinyl-L-homoserine → succinate + NH3 + 2-oxobutanoate  (peroxisome)
   Genes: cluster_8975
   Note: Added from OtherAsp via addRxnsAndMets()

166. 3-oxoacyl-[acyl-carrier-protein] synthase, EC 2.3.1.41
   stearoyl-[acp] + malonyl-[acp] → CO2 + acyl-carrier protein + 3-oxoeicosanoyl-[acyl-carrier protein]  (cytoplasm)
   Genes: cluster_8586
   Note: Added from niger via addRxnsAndMets()

167. serotonin O-methyltransferase, EC 2.1.1.-
   5-methyltetrahydrofolate + serotonin ⇌ tetrahydrofolate + 5-methoxytryptamine  (cytoplasm)
   Genes: cluster_8689
   Note: Added from fumigatus via addRxnsAndMets()

168. palmitoyl-CoA:electron-transfer flavoprotein 2,3-oxidoreductase, EC 1.3.3.6, 1.3.8.7, 1.3.8.8, 1.3.8.9
   FADH2 + trans-hexadec-2-enoyl-CoA → FAD + palmitoyl-CoA  (peroxisome)
   Genes: cluster_9603
   Note: Added from OtherAsp via addRxnsAndMets()

169. glycerol:NADP+ oxidoreductase, EC 1.1.1.2, 1.1.1.21, 1.1.1.72, 1.1.1.372
   D-glyceraldehyde + NADPH → glycerol + NADP(+)  (cytoplasm)
   Genes: cluster_7161
   Note: Added from OtherAsp via addRxnsAndMets()

170. OtherAsp_R12436, EC 6.3.2.-
   L-histidine + L-tryptophan ⇌ Histidyltryptophyldiketopiperazine + 2 H2O  (cytoplasm)
   Genes: cluster_1
   Note: Added from OtherAsp via addRxnsAndMets()

171. 3-Dehydroquinate hydro-lyase, EC 4.2.1.10
   3-dehydroquinate ⇌ 3-dehydroshikimate + H2O  (cytoplasm)
   Genes: cluster_1041
   Note: Added from OtherAsp via addRxnsAndMets()

172. Shikimate:NADP+ 3-oxidoreductase, EC 1.1.1.25, 1.1.1.282
   3-dehydroshikimate + NADPH → shikimate + NADP(+)  (cytoplasm)
   Genes: cluster_1041
   Note: Added from OtherAsp via addRxnsAndMets()

173. ATP:shikimate 3-phosphotransferase, EC 2.7.1.71
   ATP + shikimate ⇌ ADP + shikimate 3-phosphate  (cytoplasm)
   Genes: cluster_1041
   Note: Added from OtherAsp via addRxnsAndMets()

174. phosphoenolpyruvate:3-phosphoshikimate 5-O-(1-carboxyvinyl)-transferase, EC 2.5.1.19
   phosphoenolpyruvate + shikimate 3-phosphate ⇌ 5-O-(1-carboxyvinyl)-3-phosphoshikimate + phosphate  (cytoplasm)
   Genes: cluster_1041
   Note: Added from OtherAsp via addRxnsAndMets()

175. tannin acyl hydrolase (tannase), EC 3.1.1.20
   10 H2O + Tannic acid → alpha-D-glucose + 10 Gallate  (extracellular)
   Genes: cluster_6295
   Note: Added from niger via addRxnsAndMets()

176. Adenine Nucleotide Transporter
   ATP [cytoplasm] + AMP [peroxisome] ⇌ AMP [cytoplasm] + ATP [peroxisome]
   Genes: cluster_12541
   Note: Added from niger via addRxnsAndMets()

177. 4-coumarate:CoA ligase (AMP-forming), EC 6.2.1.12
   ATP + coenzyme A + 5-Hydroxyferulic acid ⇌ AMP + diphosphate + 5-Hydroxyferuloyl-CoA  (cytoplasm)
   Genes: cluster_1
   Note: Added from OtherAsp via addRxnsAndMets()

178. N-Formylanthranilate amidohydrolase, EC 3.5.1.9
   H2O + Formylanthranilate → anthranilate + formate  (cytoplasm)
   Genes: cluster_12876
   Note: Added from OtherAsp via addRxnsAndMets()

179. OtherAsp_R12417, EC 6.3.2.-
   L-alanine + anthranilate + 3 ATP + L-tryptophan ⇌ 3 AMP + H2O + 3 diphosphate + Fumiquinazoline F  (cytoplasm)
   Genes: cluster_1
   Note: Added from OtherAsp via addRxnsAndMets()

180. L_Tryptophan gap1
   anthranilate + NADPH + oxygen → 2,3-Dihydroxybenzoate + NH3 + NADP(+)  (cytoplasm)
   Genes: cluster_7880

181. L_Tryptophan gap2
   2,3-Dihydroxybenzoate → Catechol + CO2  (cytoplasm)
   Genes: cluster_12209

182. Biotin synthase, EC 2.8.1.6
   2 S-adenosyl-L-methionine + dethiobiotin + sulfur + 2 H(+) → biotin + 2 L-methionine + 2 Deoxyadenosine  (mitochondrion)
   Genes: cluster_9310
   Note: Added from niger via addRxnsAndMets()

183. 11,12-EET hydrolase, EC 3.3.2.10
   H2O + 11,12-EET ⇌ 11,12-DHET  (peroxisome)
   Genes: cluster_12028
   Note: Added from OtherAsp via addRxnsAndMets()

184. Ferulate:CoA ligase (AMP-forming), EC 6.2.1.12
   ATP + coenzyme A + Ferulate ⇌ AMP + diphosphate + Feruloyl-CoA  (cytoplasm)
   Genes: cluster_1
   Note: Added from OtherAsp via addRxnsAndMets()

185. 1-nitro-7-glutathionyl-8-hydroxy-7,8-dihydronaphthalene glutathione-lyase (epoxide-forming), EC 2.5.1.18
   1-Nitro-7-glutathionyl-8-hydroxy-7,8-dihydronaphthalene → glutathione + 1-Nitronaphthalene-7,8-oxide  (mitochondrion)
   Genes: cluster_15888
   Note: Added from fumigatus via addRxnsAndMets()

186. 4-glutathionyl cyclophosphamide hydrolase, EC 2.5.1.18
   glutathione + Aldophosphamide ⇌ H2O + 4-Glutathionyl cyclophosphamide  (mitochondrion)
   Genes: cluster_15888
   Note: Added from fumigatus via addRxnsAndMets()

187. 1,2-dibromoethane:glutathione ethylenetransferase (episulfonium-forming), EC 2.5.1.18
   glutathione + 1,2-dibromoethane ⇌ Glutathione episulfonium ion + 2 hydrogen bromide  (mitochondrion)
   Genes: cluster_15888
   Note: Added from fumigatus via addRxnsAndMets()

188. 2-bromoacetaldehyde:glutathione S-(formylmethyl)transferase, EC 2.5.1.18
   glutathione + 2-Bromoacetaldehyde ⇌ hydrogen bromide + S-(Formylmethyl)glutathione  (mitochondrion)
   Genes: cluster_15888
   Note: Added from fumigatus via addRxnsAndMets()

189. trichloroethene:glutathione S-(1,2-dichlorovinyl)transferase, EC 2.5.1.18
   glutathione + Trichloroethene ⇌ Hydrochloric acid + DCVG  (mitochondrion)
   Genes: cluster_15888
   Note: Added from fumigatus via addRxnsAndMets()

190. chloroacetyl-chloride:glutathione S-chloroacetyltransferase, EC 2.5.1.18
   glutathione + Chloroacetyl chloride ⇌ S-(2-Chloroacetyl)glutathione + Hydrochloric acid  (mitochondrion)
   Genes: cluster_15888
   Note: Added from fumigatus via addRxnsAndMets()

191. glutathione transferase, EC 2.5.1.18
   1-chloro-2,4-dinitrobenzene + glutathione ⇌ chloride + 2,4-dinitrophenyl-S-glutathione  (mitochondrion)
   Genes: cluster_15888
   Note: Added from fumigatus via addRxnsAndMets()

192. RX:glutathione R-transferase, EC 2.5.1.18
   glutathione + RX ⇌ HX + R-S-Glutathione  (mitochondrion)
   Genes: cluster_15888
   Note: Added from fumigatus via addRxnsAndMets()

193. R-sulfate-ester:glutathione R-transferase, EC 2.5.1.18
   glutathione + Ester sulfate ⇌ R-S-Glutathione + sulfate  (mitochondrion)
   Genes: cluster_15888
   Note: Added from fumigatus via addRxnsAndMets()

194. R-nitrile:glutathione R-transferase, EC 2.5.1.18
   glutathione + nitrile ⇌ R-S-Glutathione + Cyanide  (mitochondrion)
   Genes: cluster_15888
   Note: Added from fumigatus via addRxnsAndMets()

195. Glutathione S-transferase, EC 2.5.1.18
   2 glutathione + RX → oxidized glutathione + 2 HX  (mitochondrion)
   Genes: cluster_15888
   Note: Added from fumigatus via addRxnsAndMets()

196. 7,8-dihydro-7-hydroxy-8-S-glutathionyl-benzo[a]pyrene hydrolase, EC 2.5.1.18
   glutathione + Benzo[a]pyrene-7,8-dihydrodiol ⇌ H2O + 7,8-Dihydro-7-hydroxy-8-S-glutathionyl-benzo[a]pyrene  (mitochondrion)
   Genes: cluster_15888
   Note: Added from fumigatus via addRxnsAndMets()

197. 1H-Imidazole-4-ethanamine:oxygen oxidoreductase (deaminating) (copper-containing), EC 1.4.3.22
   H2O + oxygen + Histamine → hydrogen peroxide + NH3 + Imidazole-4-acetaldehyde  (cytoplasm)
   Genes: cluster_3637
   Note: Added from OtherAsp via addRxnsAndMets()

198. Chitinase, EC 3.2.1.14
   2 chitin → chitobiose + H2O  (extracellular)
   Genes: cluster_9799
   Note: Added from fumigatus via addRxnsAndMets()

199. salicylate,NADH:oxygen oxidoreductase (1-hydroxylating, decarboxylating), EC 1.14.13.1
   NADH + oxygen + Salicylate → CO2 + H2O + NAD(+) + Catechol  (cytoplasm)
   Genes: cluster_4154
   Note: Added from OtherAsp via addRxnsAndMets()

200. OtherAsp_R06740, EC 1.4.3.21
   H2O + oxygen + Cadaverine → hydrogen peroxide + NH3 + 5-Aminopentanal  (cytoplasm)
   Genes: cluster_3637
   Note: Added from OtherAsp via addRxnsAndMets()

201. 5'-deoxy-5-fluorocytidine aminohydrolase, EC 3.5.4.5
   H2O + 5'-Deoxy-5-fluorocytidine → NH3 + 5'-Deoxy-5-fluorouridine  (cytoplasm)
   Genes: cluster_14678
   Note: Added from OtherAsp via addRxnsAndMets()

202. 2-phosphoglycolate phosphohydrolase, EC 3.1.3.18
   H2O + 2-phosphoglycolate → phosphate + glycolate  (cytoplasm)
   Genes: cluster_15577
   Note: Added from fumigatus via addRxnsAndMets()

203. lauroyl-CoA:electron-transfer flavoprotein 2,3-oxidoreductase, EC 1.3.3.6, 1.3.8.7, 1.3.8.8, 1.3.99.-
   FADH2 + trans-dodec-2-enoyl-CoA → FAD + lauroyl-CoA  (peroxisome)
   Genes: cluster_9603
   Note: Added from OtherAsp via addRxnsAndMets()

204. (S)-2-amino-6-oxohexanoate:NADP+ oxidoreductase (ATP-forming), EC 1.2.1.95
   ATP + NADPH + L-2-Aminoadipate → L-2-aminoadipate 6-semialdehyde + AMP + diphosphate + NADP(+)  (cytoplasm)
   Genes: cluster_1
   Note: Added from OtherAsp via addRxnsAndMets()

205. 5alpha-pregnan-20alpha-ol-3-one:NADP+ 20-oxidoreductase, EC 1.1.1.149
   NADPH + 5alpha-Pregnane-3,20-dione → NADP(+) + 5alpha-Pregnan-20alpha-ol-3-one  (cytoplasm)
   Genes: cluster_7161
   Note: Added from OtherAsp via addRxnsAndMets()

206. UDP-alpha-D-galactose:myo-inositol 3-alpha-D-galactosyltransferase;, EC 2.4.1.123
   myo-inositol + UDP-D-galactose ⇌ UDP + alpha-D-Galactosyl-(1->3)-1D-myo-inositol  (cytoplasm)
   Genes: cluster_4969
   Note: Added from OtherAsp via addRxnsAndMets()

207. Cardiolipin synthase/CDP-diacylglycerol-glycerol-3-phosphate 3-phosphatidyltransferase
   CDP-diacylglycerols [mitochondrion] + phosphatidylglycerol [mitochondrion] → CMP [cytoplasm] + cardiolipin [mitochondrion]
   Genes: cluster_3852
   Note: Added from niger via addRxnsAndMets()

208. OtherAsp_R07484, EC 5.3.3.5
   4alpha-Methylfecosterol ⇌ 24-Methylenelophenol  (cytoplasm)
   Genes: cluster_15724
   Note: Added from OtherAsp via addRxnsAndMets()

209. Adenine aminohydrolase, EC 3.5.4.2
   adenine + H2O ⇌ hypoxanthine + NH3  (cytoplasm)
   Genes: cluster_7940
   Note: Added from OtherAsp via addRxnsAndMets()

210. Ubiquinol-cytochrome c reductase, EC 1.10.2.2
   2 ferricytochrome c [mitochondrion] + 4 H(+) [mitochondrion] + ubiquinol [mitochondrion] → 4 H(+) (energy metabolism) [cytoplasm] + 2 ferrocytochrome c [mitochondrion] + Ubiquinone [mitochondrion]
   Genes: cluster_19681
   Note: Added from niger via addRxnsAndMets()

211. F1F0-ATPase complex, EC 3.6.3.14
   3.88 H(+) (energy metabolism) [cytoplasm] + ADP [mitochondrion] + phosphate [mitochondrion] → ATP [mitochondrion] + 3.88 H(+) [mitochondrion] + H2O [mitochondrion]
   Genes: cluster_17542 and cluster_20592
   Note: Added from niger via addRxnsAndMets()

212. Complex I Respiratory-chain NADH dehydrogenase (nad5, nuo51, nd4L), EC 1.6.5.3
   4 H(+) [mitochondrion] + NADH [mitochondrion] + Ubiquinone [mitochondrion] → 4 H(+) (energy metabolism) [cytoplasm] + NAD(+) [mitochondrion] + ubiquinol [mitochondrion]
   Genes: cluster_14302 and cluster_19986 and cluster_19571
   Note: Added from niger via addRxnsAndMets()

213. 3-hydroxyacyl-CoA dehydrogenase, EC 1.1.1.35
   3-hydroxydecanoyl-CoA + NAD(+) → 3-oxodecanoyl-CoA + NADH  (mitochondrion)
   Genes: cluster_10831
   Note: Added from niger via addRxnsAndMets()

214. 3-hydroxyacyl-CoA dehydrogenase, EC 1.1.1.35
   3-hydroxymyristoyl-CoA + NAD(+) → 3-oxomyristoyl-CoA + NADH  (mitochondrion)
   Genes: cluster_10831
   Note: Added from niger via addRxnsAndMets()

215. 3-hydroxyacyl-CoA dehydrogenase, EC 1.1.1.35
   3-hydroxystearoyl-CoA + NAD(+) → 3-oxostearoyl-CoA + NADH  (mitochondrion)
   Genes: cluster_10831
   Note: Added from niger via addRxnsAndMets()

216. 3-hydroxyacyl-CoA dehydrogenase, EC 1.1.1.35
   3-hydroxylauroyl-CoA + NAD(+) → 3-oxolauroyl-CoA + NADH  (mitochondrion)
   Genes: cluster_10831
   Note: Added from niger via addRxnsAndMets()

217. 3-hydroxyacyl-CoA dehydrogenase, EC 1.1.1.35
   3-hydroxypalmitoyl-CoA + NAD(+) → 3-oxopalmitoyl-CoA + NADH  (mitochondrion)
   Genes: cluster_10831
   Note: Added from niger via addRxnsAndMets()

218. 3-hydroxyacyl-CoA dehydrogenase, EC 1.1.1.35
   3-hydroxyoctanoyl-CoA + NAD(+) → 3-oxooctanoyl-CoA + NADH  (mitochondrion)
   Genes: cluster_10831
   Note: Added from niger via addRxnsAndMets()

219. 3-hydroxyacyl-CoA dehydrogenase, EC 1.1.1.35
   3-hydroxybutyryl-CoA + NAD(+) → acetoacetyl-CoA + NADH  (mitochondrion)
   Genes: cluster_10831
   Note: Added from niger via addRxnsAndMets()

220. 3-hydroxyacyl-CoA dehydrogenase, EC 1.1.1.35
   3-hydroxyhexanoyl-CoA + NAD(+) → 3-oxohexanoyl-CoA + NADH  (mitochondrion)
   Genes: cluster_10831
   Note: Added from niger via addRxnsAndMets()

221. Norvaline gap7
   (S)-3-Hydroxyisobutyrate + NAD(+) → (S)-Methylmalonate semialdehyde + NADH  (mitochondrion)

222. Norvaline gap8
   oxygen + (S)-Methylmalonate semialdehyde + H2O → Methylmalonate + hydrogen peroxide  (mitochondrion)

223. Norvaline gap9
   (S)-Methylmalonate semialdehyde + coenzyme A + NAD(+) → (R)-Methylmalonyl-CoA + NADH  (mitochondrion)

224. Norvaline gap10
   (R)-Methylmalonyl-CoA → succinyl-CoA  (mitochondrion)

225. carbonyl reductase, EC 1.1.1.146, 1.1.1.184, 1.3.1.20
   NADPH + 4-(N-Nitrosomethylamino)-1-(3-pyridyl)-1-butanone → NADP(+) + 4-(Methylnitrosamino)-1-(3-pyridyl)-1-butanol  (cytoplasm)
   Genes: cluster_7161
   Note: Added from OtherAsp via addRxnsAndMets()

226. salicylate,NADH:oxygen oxidoreductase (1-hydroxylating,decarboxylating), EC 1.14.13.1
   NADH + oxygen + 4-Methylsalicylate → CO2 + H2O + NAD(+) + 4-Methylcatechol  (cytoplasm)
   Genes: cluster_4154
   Note: Added from OtherAsp via addRxnsAndMets()

227. 14,15-EET hydrolase, EC 3.3.2.10
   H2O + 14,15-EET ⇌ 14,15-DHET  (peroxisome)
   Genes: cluster_12028
   Note: Added from OtherAsp via addRxnsAndMets()

228. methylmalonate:CoA ligase (AMP-forming), EC 6.2.1.-
   ATP + coenzyme A + Methylmalonate ⇌ AMP + diphosphate + (R)-Methylmalonyl-CoA  (cytoplasm)
   Genes: cluster_1
   Note: Added from OtherAsp via addRxnsAndMets()

229. salicylate,NADH:oxygen oxidoreductase (1-hydroxylating,decarboxylating), EC 1.14.13.1
   NADH + oxygen + 4-Hydroxymethylsalicylate → CO2 + H2O + NAD(+) + 4-Hydroxymethylcatechol  (cytoplasm)
   Genes: cluster_4154
   Note: Added from OtherAsp via addRxnsAndMets()

230. Tryptamine:oxygen oxidoreductase(deaminating), EC 1.4.3.4, 1.4.3.22
   H2O + oxygen + tryptamine → hydrogen peroxide + NH3 + Indole-3-acetaldehyde  (cytoplasm)
   Genes: cluster_3637
   Note: Added from OtherAsp via addRxnsAndMets()

231. deoxycytidine aminohydrolase, EC 3.5.4.5
   deoxycytidine + H2O ⇌ deoxyuridine + NH3  (cytoplasm)
   Genes: cluster_14678
   Note: Added from OtherAsp via addRxnsAndMets()

232. salicylate,NADH:oxygen oxidoreductase (1-hydroxylating,decarboxylating), EC 1.14.13.1
   NADH + oxygen + 3-Methylsalicylate → CO2 + H2O + NAD(+) + 2,3-Dihydroxytoluene  (cytoplasm)
   Genes: cluster_4154
   Note: Added from OtherAsp via addRxnsAndMets()

233. Allantoate permease
   allantoate [extracellular] ⇌ allantoate [cytoplasm]
   Genes: cluster_7799
   Note: Added from niger via addRxnsAndMets()

234. Purine nucleotide phosphorylase, xanthosine phosphorylase, EC 2.4.2.1
   adenine + D-ribose 1-phosphate → adenosine + phosphate  (cytoplasm)
   Genes: cluster_12813
   Note: Added from niger via addRxnsAndMets()

235. 2,3-dihydro-2-S-glutathionyl-3-hydroxy bromobenzene glutathione-lyase (epoxide-forming), EC 2.5.1.18
   2,3-Dihydro-2-S-glutathionyl-3-hydroxy bromobenzene → glutathione + Bromobenzene-2,3-oxide  (mitochondrion)
   Genes: cluster_15888
   Note: Added from fumigatus via addRxnsAndMets()

236. trans-4-Hydroxy-L-proline:NADP+ 5-oxidoreductase, EC 1.5.1.2
   NADPH + L-1-pyrroline-3-hydroxy-5-carboxylate → trans-4-hydroxy-L-proline + NADP(+)  (cytoplasm)
   Genes: cluster_12577
   Note: Added from OtherAsp via addRxnsAndMets()

237. ATP:1D-myo-inositol-hexakisphosphate phosphotransferase, EC 2.7.4.24
   ATP + myo-inositol hexakisphosphate → ADP + 1-Diphosinositol pentakisphosphate  (cytoplasm)
   Genes: cluster_10075
   Note: Added from OtherAsp via addRxnsAndMets()

238. 4-fumarylacetoacetate fumarylhydrolase, EC 3.7.1.2
   4-fumarylacetoacetate + H2O → acetoacetate + fumarate  (cytoplasm)
   Genes: cluster_1935
   Note: Added from OtherAsp via addRxnsAndMets()

239. Purine nucleotide phosphorylase, xanthosine phosphorylase, EC 2.4.2.1
   guanine + D-ribose 1-phosphate → guanosine + phosphate  (cytoplasm)
   Genes: cluster_12813
   Note: Added from niger via addRxnsAndMets()

240. OtherAsp_R06214, EC 2.4.1.123
   myo-inositol + UDP-D-galactose ⇌ Galactinol + UDP (G10619)  (cytoplasm)
   Genes: cluster_4969
   Note: Added from OtherAsp via addRxnsAndMets()

241. [1,4-(N-Acetyl-beta-D-glucosaminyl)]n glycanohydrolase, EC 3.2.1.14
   chitin + B00002 ⇌ N-Acetyl-D-glucosaminide  (extracellular)
   Genes: cluster_9799
   Note: Added from fumigatus via addRxnsAndMets()

242. N-methylhistamine:oxygen oxidoreductase (deaminating), EC 1.4.3.4, 1.4.3.22
   H2O + oxygen + N-Methylhistamine → hydrogen peroxide + NH3 + Methylimidazole acetaldehyde  (cytoplasm)
   Genes: cluster_3637
   Note: Added from OtherAsp via addRxnsAndMets()

243. Alkaline phosphatase, EC 3.1.3.1, 3.1.3.2
   6-phospho-D-gluconate + H2O → D-gluconate + phosphate  (cytoplasm)
   Genes: cluster_13579
   Note: Added from niger via addRxnsAndMets()

244. OtherAsp_R06622, EC 1.14.13.22
   NADPH + oxygen + 2-Hydroxycyclohexan-1-one → H2O + NADP(+) + 1-Oxa-2-oxo-3-hydroxycycloheptane  (cytoplasm)
   Genes: cluster_5703
   Note: Added from OtherAsp via addRxnsAndMets()

245. O-Acetyl-L-homoserine succinate-lyase (adding cysteine), EC 2.5.1.48
   L-cysteine + O-acetyl-L-homoserine → acetate + L-cystathionine  (peroxisome)
   Genes: cluster_8975
   Note: Added from OtherAsp via addRxnsAndMets()

246. OtherAsp_R02508_EXP_2_Peroxisome, EC 2.5.1.48
   L-cysteine + O-succinyl-L-homoserine → succinate + Cystathionine  (peroxisome)
   Genes: cluster_8975
   Note: Added from OtherAsp via addRxnsAndMets()

247. Cyclization of pyranonigrin I
   2 NADPH + oxygen + Pyranonigrin I → 4 hydrogen + H2O + 2 NADP(+) + Pyranonigrin H  (cytoplasm)
   Genes: cluster_9879
   Note: Added from niger via addRxnsAndMets()

248. Acetylcholine aectylhydrolase, EC 3.1.1.7, 3.1.1.8
   H2O + Acetylcholine → acetate + choline  (extracellular)
   Genes: cluster_7523
   Note: Added from OtherAsp via addRxnsAndMets()

249. 1-nitro-5-hydroxy-6-glutathionyl-5,6-dihydronaphthalene glutathione-lyase (epoxide-forming), EC 2.5.1.18
   1-Nitro-5-hydroxy-6-glutathionyl-5,6-dihydronaphthalene → glutathione + 1-Nitronaphthalene-5,6-oxide  (mitochondrion)
   Genes: cluster_15888
   Note: Added from fumigatus via addRxnsAndMets()

250. OtherAsp_R08392, EC 1.14.14.-, 1.14.14.1
   oxygen + Retinoate + [Reduced NADPH---hemoprotein reductase] → H2O + [Oxidized NADPH---hemoprotein reductase] + all-trans-4-Hydroxyretinoic acid  (cytoplasm)
   Genes: cluster_7828
   Note: Added from OtherAsp via addRxnsAndMets()

251. Cytidine aminohydrolase, EC 3.5.4.5
   cytidine + H2O ⇌ NH3 + uridine  (cytoplasm)
   Genes: cluster_14678
   Note: Added from OtherAsp via addRxnsAndMets()

252. O4-succinyl-L-homoserine:hydrogen sulfide S-(3-amino-3-carboxypropyl)transferase;, EC 2.5.1.48, 2.5.1.-
   H2S + O-succinyl-L-homoserine → succinate + L-homocysteine  (peroxisome)
   Genes: cluster_8975
   Note: Added from OtherAsp via addRxnsAndMets()

253. 8,9-EET hydrolase, EC 3.3.2.10
   H2O + 8,9-EET ⇌ 8,9-DHET  (peroxisome)
   Genes: cluster_12028
   Note: Added from OtherAsp via addRxnsAndMets()

254. L-isoleucine:acetoacetyl-CoA ligase (tenuazonic acid-forming), EC 6.3.2.50
   acetoacetyl-CoA + ATP + L-isoleucine ⇌ AMP + coenzyme A + diphosphate + Tenuazonic acid  (cytoplasm)
   Genes: cluster_1
   Note: Added from OtherAsp via addRxnsAndMets()

255. Salicylate hydroxylase, EC 1.14.13.1
   NADPH + oxygen + Salicylate → CO2 + H2O + NADP(+) + Catechol  (cytoplasm)
   Genes: cluster_1383 or cluster_9379
   Note: Added from niger via addRxnsAndMets()

256. ethylene oxide hydrolase, EC 3.3.2.10
   H2O + Ethylene oxide ⇌ Ethylene glycol  (peroxisome)
   Genes: cluster_12028
   Note: Added from OtherAsp via addRxnsAndMets()

257. L-2-aminoadipate-6-semialdehyde:NADP+ 6-oxidoreductase;, EC 1.2.1.95
   ATP + L-2-Aminoadipate ⇌ diphosphate + L-2-Aminoadipate adenylate  (cytoplasm)
   Genes: cluster_1
   Note: Added from OtherAsp via addRxnsAndMets()

258. methylmalonate:CoA ligase (AMP-forming), EC 6.2.1.-
   ATP + coenzyme A + Methylmalonate ⇌ diphosphate + AMP + (R)-Methylmalonyl-CoA  (peroxisome)
   Genes: cluster_6574
   Note: Added from OtherAsp via addRxnsAndMets()

259. Fe(II):oxygen oxidoreductase;, EC 1.16.3.1
   4 hydrogen + oxygen + 4 Fe2+ → 2 H2O + 4 Fe3+  (extracellular)
   Genes: cluster_2271
   Note: Added from OtherAsp via addRxnsAndMets()

260. amygdalin beta-glucosidase, EC 3.2.1.117, 3.2.1.21
   H2O + Amygdalin → D-glucose + Prunasin  (extracellular)
   Genes: cluster_1084 or cluster_4708
   Note: Added from OtherAsp via addRxnsAndMets()

261. (R)-Prunasin beta-D-glucohydrolase, EC 3.2.1.118, 3.2.1.21
   H2O + Prunasin → D-glucose + Mandelonitrile  (extracellular)
   Genes: cluster_1084 or cluster_4708
   Note: Added from OtherAsp via addRxnsAndMets()

262. 4-aminobutyrate aminotransferase, EC 2.6.1.19
   2-oxoglutarate + gamma-aminobutyrate → L-glutamate + succinate semialdehyde  (cytoplasm)
   Genes: cluster_8277

263. Ala_Asp uptake
   Ala_Asp [extracellular] → Ala_Asp [cytoplasm]

264. Ala_Asp cleavage
   Ala_Asp → L-alanine + L-aspartate  (cytoplasm)

265. Met_Ala uptake
   Met_Ala [extracellular] → Met_Ala [cytoplasm]

266. Met_Ala cleavage
   Met_Ala → L-alanine + L-methionine  (cytoplasm)

267. Tyramine uptake
   Tyramine [extracellular] → Tyramine [cytoplasm]

268. tyramine:oxygen oxidoreductase(deaminating)(flavin-containing), EC 1.4.3.-, 1.4.3.21, 1.4.3.4, 1.4.9.2
   H2O + oxygen + Tyramine → hydrogen peroxide + NH3 + 4-Hydroxyphenylacetaldehyde  (cytoplasm)
   Genes: cluster_3637
   Note: Added from OtherAsp via addRxnsAndMets()

269. L_Lyxose uptake
   L-Lyxose [extracellular] → L-Lyxose [cytoplasm]

270. L_Lyxose gap
   L-Lyxose ⇌ L-xylulose  (cytoplasm)

271. Arbutin hydrolysis
   Arbutin + H2O → beta-D-glucose + Hydroquinone  (extracellular)
   Genes: cluster_3320 or cluster_2612

272. Hydroquinone transport
   Hydroquinone [extracellular] → Hydroquinone [cytoplasm]

273. Arbutin r3
   Hydroquinone + CO2 → 2,5-Dihydroxybenzoate  (cytoplasm)

274. Arbutin r4
   2,5-Dihydroxybenzoate + oxygen → 3-Maleylpyruvate  (cytoplasm)

275. Arbutin r5
   3-Maleylpyruvate → 3-Fumarylpyruvate  (cytoplasm)

276. Arbutin r6
   3-Fumarylpyruvate + H2O → fumarate + pyruvate  (cytoplasm)

277. Rhamnose uptake
   L-Rhamnose [extracellular] → L-Rhamnose [cytoplasm]

278. 4HPA uptake
   4-Hydroxyphenylacetate [extracellular] → 4-Hydroxyphenylacetate [cytoplasm]

279. 3HPA uptake
   3-Hydroxyphenylacetate [extracellular] → 3-Hydroxyphenylacetate [cytoplasm]

280. 3HPA r2
   3-Hydroxyphenylacetate + NADPH + oxygen → H2O + NADP(+) + homogentisate  (cytoplasm)

281. Norvaline uptake
   L-Norvaline [extracellular] → L-Norvaline [cytoplasm]

282. Norvaline gap2
   L-Norvaline [cytoplasm] → L-Norvaline [mitochondrion]

283. Norvaline gap3
   L-Norvaline → NH3 + 2-oxopentanoate  (mitochondrion)

284. Norvaline gap4
   2-oxopentanoate + coenzyme A → isobutyryl-CoA + CO2 + 2 H(+)  (mitochondrion)

285. Norvaline gap5
   2-Methylprop-2-enoyl-CoA + H2O → (S)-3-Hydroxyisobutyryl-CoA  (mitochondrion)

286. Norvaline gap6
   (S)-3-Hydroxyisobutyryl-CoA + H2O → coenzyme A + (S)-3-Hydroxyisobutyrate  (mitochondrion)

287. Gentiobiose gap1
   Gentiobiose + H2O → 2 beta-D-glucose  (extracellular)
   Genes: cluster_2603

288. Turanose gap1
   Turanose + H2O → alpha-D-glucose + D-fructose  (extracellular)

289. Palatinose gap1
   Palatinose + H2O → alpha-D-glucose + D-fructose  (extracellular)

290. b_Cyclodextrin gap1
   b_Cyclodextrin → alpha-D-glucose  (extracellular)

291. Adonitol uptake
   Adonitol [extracellular] → Adonitol [cytoplasm]

292. g_Cyclodextrin gap1
   g_Cyclodextrin → alpha-D-glucose  (extracellular)

293. L_Ornithine uptake
   L-ornithine [extracellular] → L-ornithine [cytoplasm]

294. Putrescine uptake
   putrescine [extracellular] → putrescine [cytoplasm]

295. Putrescine:oxygen oxidoreductase (deaminating), EC 1.4.3.10, 1.4.3.22
   H2O + oxygen + putrescine → 4-aminobutanal + hydrogen peroxide + NH3  (cytoplasm)
   Genes: cluster_3637
   Note: Added from OtherAsp via addRxnsAndMets()

296. b_Phenylethylamine uptake
   Phenethylamine [extracellular] → Phenethylamine [cytoplasm]

297. Phenethylamine:oxygen oxidoreductase (deaminating), EC 1.4.3.21, 1.4.3.4
   H2O + oxygen + Phenethylamine → hydrogen peroxide + NH3 + phenylacetaldehyde  (cytoplasm)
   Genes: cluster_3637
   Note: Added from OtherAsp via addRxnsAndMets()

298. Dihydroxy_Acetone uptake
   glycerone [extracellular] → glycerone [cytoplasm]

299. Agmatine uptake
   agmatine [extracellular] → agmatine [cytoplasm]

300. 4HBA uptake
   4-hydroxybenzoate [extracellular] → 4-hydroxybenzoate [cytoplasm]

301. 4HBA gap2
   4-hydroxybenzoate → Catechol + CO2  (cytoplasm)

302. Xanthine gap1
   Urate + oxygen + H2O → 5-hydroxyisourate + hydrogen peroxide  (cytoplasm)

303. Spontaneous conversion, EC 3.5.2.17
   H2O + 5-hydroxyisourate → allantoin + CO2  (cytoplasm)
   Genes: cluster_3343

304. Xanthine gap2
   glyoxylate [peroxisome] → glyoxylate [cytoplasm]

305. Xanthine gap3
   H2O + acetyl-CoA + glyoxylate → coenzyme A + (S)-malate  (cytoplasm)

306. Sorbic_Acid uptake1
   Sorbic_Acid [extracellular] → Sorbic_Acid [cytoplasm]

307. Sorbic_Acid uptake2
   Sorbic_Acid [cytoplasm] → Sorbic_Acid [mitochondrion]

308. Sorbic_Acid gap3
   Sorbic_Acid + ATP + coenzyme A → Sorboyl_CoA + AMP + phosphate  (mitochondrion)

309. Sorbic_Acid gap4
   Sorboyl_CoA → crotonoyl-CoA + CO2  (mitochondrion)